# Cysteine and methionine metabolism - Desulfoluna limicola
KEGG pathway dek00270
Organism: Desulfoluna limicola (Prokaryotes > Bacteria > Thermodesulfobacteriota > Desulfoluna)
Genes are placed on KEGG's reference pathway by orthology. The organism may not use every step.
Class: Metabolism > Amino acid metabolism

[Cysteine biosynthesis, serine => cysteine (module M00021, complete in this genome)]
(1) L-Serine <=> O-Acetyl-L-serine. L-Serine + Acetyl-CoA <=> O-Acetyl-L-serine + CoA (R00586, EC 2.3.1.30). Catalysed by serine O-acetyltransferase: wcaB (DSLASN_08240), DSLASN_42910.
(2) O-Acetyl-L-serine + Hydrogen sulfide => L-Cysteine. O-Acetyl-L-serine + Hydrogen sulfide <=> L-Cysteine + Acetate (R00897, EC 2.5.1.47). Catalysed by cysteine synthase: cysK (DSLASN_42900).

[Methionine biosynthesis, aspartate => homoserine => methionine (module M00017, partly present)]
(1) L-Aspartate => 4-Phospho-L-aspartate. ATP + L-Aspartate <=> ADP + 4-Phospho-L-aspartate (R00480, EC 2.7.2.4). Catalysed by aspartate kinase: DSLASN_20190, DSLASN_26390, DSLASN_39690.
(2) 4-Phospho-L-aspartate => L-Aspartate 4-semialdehyde. L-Aspartate 4-semialdehyde + Orthophosphate + NADP+ <=> 4-Phospho-L-aspartate + NADPH + H+ (R02291, EC 1.2.1.11). Catalysed by aspartate-semialdehyde dehydrogenase: asd-1 (DSLASN_37660).
(3) L-Aspartate 4-semialdehyde <=> L-Homoserine. L-Homoserine + NAD+ <=> L-Aspartate 4-semialdehyde + NADH + H+ (R01773, EC 1.1.1.3). Catalysed by homoserine dehydrogenase: hom (DSLASN_23870). Alternatively: L-Homoserine + NADP+ <=> L-Aspartate 4-semialdehyde + NADPH + H+ (R01775, EC 1.1.1.3). Catalysed by homoserine dehydrogenase: hom.
(4) L-Homoserine <=> O-Succinyl-L-homoserine. Succinyl-CoA + L-Homoserine <=> CoA + O-Succinyl-L-homoserine (R01777, EC 2.3.1.46). Catalysed by homoserine O-acetyltransferase/O-succinyltransferase: metX (DSLASN_42940).
(5) O-Succinyl-L-homoserine => L-Cystathionine. Reaction R03260. No gene is listed for this step.
(6) From the product of step 3: L-Homoserine => O-Phospho-L-homoserine. Reaction R01771. No gene is listed for this step.
(7) O-Phospho-L-homoserine => L-Cystathionine. Reaction R13363. No gene is listed for this step.
(8) L-Cystathionine => L-Homocysteine. L-Cystathionine + H2O <=> L-Homocysteine + Ammonia + Pyruvate (R01286, EC 4.4.1.13). Catalysed by cysteine-S-conjugate beta-lyase: DSLASN_42230.
(9) L-Homocysteine => L-Methionine. 5-Methyltetrahydrofolate + L-Homocysteine <=> Tetrahydrofolate + L-Methionine (R00946, EC 2.1.1.13). Catalysed by 5-methyltetrahydrofolate--homocysteine methyltransferase: DSLASN_40190.

[Methionine degradation (module M00035, partly present)]
(1) L-Methionine => S-Adenosyl-L-methionine. Orthophosphate + Diphosphate + S-Adenosyl-L-methionine <=> ATP + L-Methionine + H2O (R00177, EC 2.5.1.6). Catalysed by S-adenosylmethionine synthetase: metK (DSLASN_39100).
(2) S-Adenosyl-L-methionine => S-Adenosyl-L-homocysteine. Reaction R04858. No gene is listed for this step.
(3) S-Adenosyl-L-homocysteine => L-Homocysteine. S-Adenosyl-L-homocysteine + H2O <=> Adenosine + L-Homocysteine (R00192, EC 3.13.2.1). Catalysed by adenosylhomocysteinase: ahcY (DSLASN_35150).
(4) L-Serine + L-Homocysteine => L-Cystathionine. Reaction R01290. No gene is listed for this step.

[Further reactions]
  5'-Methylthioadenosine => 5-Methylthio-D-ribose. 5'-Methylthioadenosine + H2O <=> Adenine + 5-Methylthio-D-ribose (R01401, EC 3.2.2.9). Catalysed by adenosylhomocysteine nucleosidase: mtnN (DSLASN_43570).
  5'-Methylthioadenosine => S-Methyl-5-thio-D-ribose 1-phosphate. 5'-Methylthioadenosine + Orthophosphate <=> Adenine + S-Methyl-5-thio-D-ribose 1-phosphate (R01402, EC 2.4.2.28). Catalysed by 5'-methylthioadenosine phosphorylase: DSLASN_39230; purine-nucleoside/S-methyl-5'-thioadenosine phosphorylase / adenosine deaminase: DSLASN_49730.
  S-Methyl-5-thio-D-ribose 1-phosphate <=> S-Methyl-5-thio-D-ribulose 1-phosphate (R04420, EC 5.3.1.23). Catalysed by methylthioribose-1-phosphate isomerase: mtnA (DSLASN_39240).
  2-Hydroxy-3-keto-5-methylthiopentenyl-1-phosphate => 1,2-Dihydroxy-5-(methylthio)pent-1-en-3-one. 2-Hydroxy-3-keto-5-methylthiopentenyl-1-phosphate + H2O <=> 1,2-Dihydroxy-5-(methylthio)pent-1-en-3-one + Orthophosphate (R07394, EC 3.1.3.87). Catalysed by 2-hydroxy-3-keto-5-methylthiopentenyl-1-phosphate phosphatase: mtnX (DSLASN_07250).
  S-Adenosyl-L-homocysteine => S-Ribosyl-L-homocysteine. S-Adenosyl-L-homocysteine + H2O <=> S-Ribosyl-L-homocysteine + Adenine (R00194, EC 3.2.2.9). Catalysed by adenosylhomocysteine nucleosidase: mtnN.
  Methanethiol => L-Methionine. O-Acetyl-L-homoserine + Methanethiol <=> L-Methionine + Acetate (R00651, EC 2.5.1.49). Catalysed by O-acetylhomoserine (thiol)-lyase: metY-2 (DSLASN_26180), DSLASN_42930.
  5'-Methylthioadenosine => 5'-S-Methyl-5'-thioinosine. 5'-Methylthioadenosine + H2O <=> 5'-S-Methyl-5'-thioinosine + Ammonia (R09660, EC 3.5.4.31). Catalysed by 5-methylthioadenosine/S-adenosylhomocysteine deaminase: DSLASN_47050.
  L-Aspartate 4-semialdehyde => L-Homocysteine. Hydrogen sulfide + L-Aspartate 4-semialdehyde + 2 Reduced ferredoxin + 2 H+ <=> L-Homocysteine + H2O + 2 Oxidized ferredoxin (R12505, EC 2.8.1.16). Catalysed by L-aspartate semialdehyde sulfurtransferase: DSLASN_02770; L-aspartate semialdehyde sulfurtransferase ferredoxin: DSLASN_17250.
  S-Inosyl-L-homocysteine => S-Adenosyl-L-homocysteine. S-Adenosyl-L-homocysteine + H2O <=> S-Inosyl-L-homocysteine + Ammonia (R00193, EC 3.5.4.28). Catalysed by 5-methylthioadenosine/S-adenosylhomocysteine deaminase: DSLASN_47050.
  L-Homoserine => O-Acetyl-L-homoserine. Acetyl-CoA + L-Homoserine <=> CoA + O-Acetyl-L-homoserine (R01776, EC 2.3.1.31). Catalysed by homoserine O-acetyltransferase/O-succinyltransferase: metX.
  O-Acetyl-L-homoserine => L-Homocysteine. O-Acetyl-L-homoserine + Hydrogen sulfide <=> L-Homocysteine + Acetate (R01287, EC 2.5.1.49). Catalysed by O-acetylhomoserine (thiol)-lyase: metY-2, DSLASN_42930.
  O-Acetyl-L-homoserine => L-Homocysteine. O-Acetyl-L-homoserine + Thiosulfate + Thioredoxin + H+ <=> L-Homocysteine + Sulfite + Thioredoxin disulfide + Acetate (R02026). Catalysed by O-acetylhomoserine (thiol)-lyase: metY-2, DSLASN_42930.
  2-Oxobutanoate <=> (S)-2-Aminobutanoate. (S)-2-Aminobutanoate + 2-Oxoglutarate <=> 2-Oxobutanoate + L-Glutamate (R10991, EC 2.6.1.42). Catalysed by branched-chain amino acid aminotransferase: ilvE (DSLASN_05050), ilvK (DSLASN_10370), DSLASN_16230.
  L-Cysteine <=> Pyruvate. L-Cysteine + H2O <=> Hydrogen sulfide + Pyruvate + Ammonia (R00782, EC 4.4.1.13). Catalysed by cysteine-S-conjugate beta-lyase: DSLASN_42230.
  3-Sulfino-L-alanine => 3-Sulfinylpyruvate. 3-Sulfino-L-alanine + 2-Oxoglutarate <=> 3-Sulfinylpyruvate + L-Glutamate (R02619, EC 2.6.1.1). Catalysed by aspartate aminotransferase: aspB_1 (DSLASN_23040); aspartate aminotransferase: DSLASN_36350.
  L-Cysteine <=> Mercaptopyruvate. L-Cysteine + 2-Oxoglutarate <=> Mercaptopyruvate + Glutamate (R00896, EC 2.6.1.1). Catalysed by aspartate aminotransferase: aspB_1; aspartate aminotransferase: DSLASN_36350.
  L-Cysteate <=> 3-Sulfopyruvate. L-Cysteate + 2-Oxoglutarate <=> 3-Sulfopyruvate + L-Glutamate (R02433, EC 2.6.1.1). Catalysed by aspartate aminotransferase: aspB_1; aspartate aminotransferase: DSLASN_36350.
  L-Cysteine <=> D-Cysteine (R00903, EC 5.1.1.10). Catalysed by amino-acid racemase: ygeA (DSLASN_07380).
  D-Cysteine => Pyruvate. D-Cysteine + H2O <=> Hydrogen sulfide + Ammonia + Pyruvate (R01874, EC 4.4.1.15). Catalysed by D-cysteine desulfhydrase: DSLASN_21690, DSLASN_28170.
  L-Cystine => Thiocysteine. L-Cystine + H2O <=> Pyruvate + Ammonia + Thiocysteine (R02408, EC 4.4.1.13). Catalysed by cysteine-S-conjugate beta-lyase: DSLASN_42230.
  L-Serine => Dehydroalanine. L-Serine <=> Dehydroalanine + H2O (R00590, EC 4.3.1.17). Catalysed by L-serine dehydratase: DSLASN_09670, DSLASN_24280.
  O-Phospho-L-serine <=> 3-Phosphonooxypyruvate. O-Phospho-L-serine + 2-Oxoglutarate <=> 3-Phosphonooxypyruvate + L-Glutamate (R04173, EC 2.6.1.52). Catalysed by phosphoserine aminotransferase: serC (DSLASN_32890).
  O-Phospho-L-serine => L-Cysteine. O-Phospho-L-serine + Hydrogen sulfide <=> L-Cysteine + Orthophosphate (R07274, EC 2.5.1.47). Catalysed by cysteine synthase: cysK.
  (2R)-3-Sulfolactate <=> 3-Sulfopyruvate. (2R)-3-Sulfolactate + NAD+ <=> 3-Sulfopyruvate + NADH + H+ (R07136, EC 1.1.1.37). Catalysed by malate dehydrogenase: mdh (DSLASN_27490).

[Modules complete in this genome]
  Cysteine biosynthesis, serine => cysteine (M00021)
